Coenzyme A biosynthesis in Longispora fulva

Class: Cofactor biosynthesis. Proteins placed by automatic annotation (unreviewed entries).

Sub-pathway: CoA from (R)-pantothenate
Step 1 of 5: pantothenate kinase (EC 2.7.1.33). Genes: coaA (IW245_001592, A0A8J7GG48), coaX (IW245_005402, A0A8J7GLW6)
  (R)-pantothenate + ATP = (R)-4'-phosphopantothenate + ADP + H(+) [RHEA:16373]
Step 3 of 5: phosphopantothenoylcysteine decarboxylase (EC 4.1.1.36); phosphopantothenate--cysteine ligase (CTP) (EC 6.3.2.5). Genes: coaBC (IW245_008024, A0A8J7H0V6)
  N-[(R)-4-phosphopantothenoyl]-L-cysteine + H(+) = (R)-4'-phosphopantetheine + CO2 [RHEA:16793]
  (R)-4'-phosphopantothenate + L-cysteine + CTP = N-[(R)-4-phosphopantothenoyl]-L-cysteine + CMP + diphosphate + H(+) [RHEA:19397]
Step 4 of 5: pantetheine-phosphate adenylyltransferase (EC 2.7.7.3). Genes: coaD (IW245_007258, A0A8J7KMZ6)
  (R)-4'-phosphopantetheine + ATP + H(+) = 3'-dephospho-CoA + diphosphate [RHEA:19801]
Step 5 of 5: dephospho-CoA kinase (EC 2.7.1.24). Genes: coaE (IW245_007464, A0A8J7KKG6)
  3'-dephospho-CoA + ATP = ADP + CoA + H(+) [RHEA:18245]
